EMBL GEMs Paracoccus chinensis CGMCC 1 7655: Anaplerotic Reactions
Organism: Paracoccus chinensis CGMCC 1 7655
5 reactions and 8 genes.
The model file names no subsystems; reactions are grouped by the subsystem or pathway that their identifiers have in BiGG, VMH, KEGG or MetaCyc, so a group may be only a fragment of its pathway.

1. Malate synthase (MALS), EC 2.3.3.9
   Acetyl-CoA + Glyoxylate + H2O -> CoA + H+ + L-Malate  (cytosol)
   Genes: WP_090751560.1

2. Malic enzyme (NADP) (ME2), EC 1.1.1.40
   L-Malate + NADP+ -> CO2 + NADPH + Pyruvate  (cytosol)
   Genes: WP_090753875.1 or WP_090755592.1

3. Inorganic diphosphatase (PPA), EC 3.6.1.1
   H2O + Diphosphate -> H+ + 2 Phosphate  (cytosol)
   Genes: WP_090751432.1 or WP_090753885.1 or WP_090754524.1 or WP_090754532.1

4. Inorganic triphosphatase (PPA2), EC 3.6.1.25
   H2O + Inorganic triphosphate -> H+ + Phosphate + Diphosphate  (cytosol)
   Genes: WP_090751432.1 or WP_090753885.1 or WP_090754532.1

5. Phosphoenolpyruvate carboxykinase (PPCK), EC 4.1.1.49
   ATP + Oxaloacetate -> ADP + CO2 + Phosphoenolpyruvate  (cytosol)
   Genes: WP_090753069.1

Genes: WP_090751560.1, WP_090753875.1, WP_090755592.1, WP_090751432.1, WP_090753885.1, WP_090754524.1, WP_090754532.1, WP_090753069.1